Coenzyme F0 biosynthesis in Natrinema saccharevitans

Class: Cofactor biosynthesis. Proteins placed by automatic annotation (unreviewed entries).

Member: 5-amino-6-(D-ribitylamino)uracil--L-tyrosine 4-hydroxyphenyl transferase (EC 2.5.1.147). Genes: cofH (A6E15_18485, A0A1S8ARW8)
  5-amino-6-(D-ribitylamino)uracil + L-tyrosine + S-adenosyl-L-methionine = 5-amino-5-(4-hydroxybenzyl)-6-(D-ribitylimino)-5,6-dihydrouracil + 2-iminoacetate + 5'-deoxyadenosine + L-methionine + H(+) [RHEA:55200]
Member: 7,8-didemethyl-8-hydroxy-5-deazariboflavin synthase (EC 4.3.1.32). Genes: cofG (A6E15_12565, A0A1S8AYU1)
  5-amino-5-(4-hydroxybenzyl)-6-(D-ribitylimino)-5,6-dihydrouracil + S-adenosyl-L-methionine = 7,8-didemethyl-8-hydroxy-5-deazariboflavin + 5'-deoxyadenosine + L-methionine + NH4(+) + H(+) [RHEA:55204]
Other members. Genes: A6E15_18455 (A0A1S8ARQ8)
